Organism: Eragrostis curvula
Source: MapMan bin assignment (PLAZA 5.0)

Genes assigned to this bin (1):
- EJB05_07775

MapMan bin: Coenzyme metabolism > tetrapyrrol biosynthesis > uroporphyrinogen III formation > uroporphyrinogen III synthase
Identifier: 7.12.2.3
Parent bin: Coenzyme metabolism > tetrapyrrol biosynthesis > uroporphyrinogen III formation
